3-deoxy-D-manno-octulosonate biosynthesis in Leptospirillum ferrooxidans C2-3

Class: Carbohydrate biosynthesis. Proteins placed by automatic annotation (unreviewed entries).

Sub-pathway: 3-deoxy-D-manno-octulosonate from D-ribulose 5-phosphate
Step 2 of 3: 3-deoxy-8-phosphooctulonate synthase (EC 2.5.1.55). Genes: kdsA (LFE_0751, I0IMG7)
  D-arabinose 5-phosphate + phosphoenolpyruvate + H2O = 3-deoxy-alpha-D-manno-2-octulosonate-8-phosphate + phosphate [RHEA:14053]
